Ubiquinone biosynthesis in Nibribacter ruber BT10

Genome GCF_009913235.1 (Bacteroidota); 4 of 9 orthologous groups present.

- UbiA, 4-hydroxybenzoate polyprenyltransferase (COG0382; EC 2.5.1.39): GU926_RS14780 (WP_160693223.1, 281 aa)
- UbiH, 2-polyprenyl-6-methoxyphenol hydroxylase (COG0654; EC 1.14.13.240): GU926_RS03800 (WP_160689170.1, 378 aa), GU926_RS13680 (WP_160692814.1, 449 aa)
- AarF, Probable protein kinase of UbiI (COG0661): GU926_RS05800 (WP_160689904.1, 439 aa)
- UbiG, 2-polyprenyl-6-hydroxyphenol methylase (COG2227; EC 2.1.1.222): GU926_RS01190 (WP_160688249.1, 239 aa), GU926_RS11620 (WP_160692029.1, 270 aa), GU926_RS12205 (WP_160692249.1, 295 aa), GU926_RS14430 (WP_232058344.1, 246 aa), GU926_RS17200 (WP_160694068.1, 268 aa)
Not found in this genome: UbiC (COG3161), UbiD (COG0043), UbiX (COG0163), COQ7 (COG2941), COQ4 (COG5031)
